Pathway: Histidine metabolism - Coraliomargarita algicola
KEGG pathway calg00340
Organism: Coraliomargarita algicola (Prokaryotes > Bacteria > Verrucomicrobiota > Coraliomargarita)
Projected from a reference pathway through KEGG orthologs, so not all of it need apply to this organism.
Only part of this genome's gene assignments is listed here.
Class: Metabolism > Amino acid metabolism

## Histidine biosynthesis, PRPP => histidine (module M00026, partly present)
1. 5-Phospho-alpha-D-ribose 1-diphosphate <=> 1-(5-Phospho-D-ribosyl)-ATP. 1-(5-Phospho-D-ribosyl)-ATP + Diphosphate <=> ATP + 5-Phospho-alpha-D-ribose 1-diphosphate (R01071, EC 2.4.2.17). Catalysed by ATP phosphoribosyltransferase: hisG (SH580_14115).
2. 1-(5-Phospho-D-ribosyl)-ATP => Phosphoribosyl-AMP. Reaction R04035.
3. Phosphoribosyl-AMP => 5-(5-Phospho-D-ribosylaminoformimino)-1-(5-phosphoribosyl)-imidazole-4-carboxamide. Reaction R04037.
4. 5-(5-Phospho-D-ribosylaminoformimino)-1-(5-phosphoribosyl)-imidazole-4-carboxamide <=> N-(5'-Phospho-D-1'-ribulosylformimino)-5-amino-1-(5''-phospho-D-ribosyl)-4-imidazolecarboxamide (R04640, EC 5.3.1.16). Catalysed by phosphoribosylformimino-5-aminoimidazole carboxamide ribotide isomerase: hisA (SH580_12795).
5. N-(5'-Phospho-D-1'-ribulosylformimino)-5-amino-1-(5''-phospho-D-ribosyl)-4-imidazolecarboxamide => D-erythro-1-(Imidazol-4-yl)glycerol 3-phosphate. N-(5'-Phospho-D-1'-ribulosylformimino)-5-amino-1-(5''-phospho-D-ribosyl)-4-imidazolecarboxamide + L-Glutamine <=> D-erythro-1-(Imidazol-4-yl)glycerol 3-phosphate + 1-(5'-Phosphoribosyl)-5-amino-4-imidazolecarboxamide + L-Glutamate (R04558, EC 4.3.2.10). Catalysed by imidazole glycerol-phosphate synthase subunit HisF: hisF (SH580_20925); imidazole glycerol-phosphate synthase subunit HisH: hisH (SH580_16105).
6. D-erythro-1-(Imidazol-4-yl)glycerol 3-phosphate => 3-(Imidazol-4-yl)-2-oxopropyl phosphate. D-erythro-1-(Imidazol-4-yl)glycerol 3-phosphate <=> 3-(Imidazol-4-yl)-2-oxopropyl phosphate + H2O (R03457, EC 4.2.1.19). Catalysed by imidazoleglycerol-phosphate dehydratase: hisB (SH580_07540).
7. 3-(Imidazol-4-yl)-2-oxopropyl phosphate <=> L-Histidinol phosphate. Reaction R03243.
8. L-Histidinol phosphate => L-Histidinol. L-Histidinol phosphate + H2O <=> L-Histidinol + Orthophosphate (R03013, EC 3.1.3.15). Catalysed by histidinol-phosphatase (PHP family): SH580_15310.
9. L-Histidinol => L-Histidinal. L-Histidinol + NAD+ <=> L-Histidinal + NADH + H+ (R03012, EC 1.1.1.23). Catalysed by histidinol dehydrogenase: hisD (SH580_07565).
10. L-Histidinal => L-Histidine. L-Histidinal + H2O + NAD+ <=> L-Histidine + NADH + H+ (R01163, EC 1.1.1.23). Catalysed by histidinol dehydrogenase: hisD.

## Further reactions
- Imidazole-4-acetaldehyde => Imidazole-4-acetate. Imidazole-4-acetaldehyde + NAD+ + H2O <=> Imidazole-4-acetate + NADH + H+ (R04065, EC 1.2.1.3). Catalysed by aldehyde dehydrogenase (NAD+): SH580_20910.
